# Carbon fixation pathways in prokaryotes - Serratia sarumanii
KEGG pathway ssar00720
Organism: Serratia sarumanii (Prokaryotes > Bacteria > Enterobacteria > Serratia)
Genes are placed on KEGG's reference pathway by orthology. The organism may not use every step.
Only part of this genome's gene assignments is listed here.
Class: Metabolism > Energy metabolism

Carbon fixation is an important pathway for autotrophs living in various environments. Plants and cyanobacteria fix CO2 as organic compounds using solar energy mainly by the reductive pentose phosphate cycle (also called Calvin cycle, Calvin-Benson cycle, or Calvin-Benson-Bassham cycle). There are, at least, five additional carbon fixation pathways known to exist in autotrophic bacteria and archaea, which differ in reducing compounds, energy source, and oxygen sensitivity of enzymes. (i) The reductive citric acid cycle (Arnon-Buchanan cycle) is found in microaerophiles and anaerobes, such as green sulfur bacteria. In one complete turn of this cycle, four molecules of CO2 are fixed by the enzymes that are sensitive to oxygen, resulting in the production of one molecule of oxaloacetate, which is itself an intermediate of the cycle. (ii) The reductive acetyl-CoA pathway (Wood-Ljungdahl pathway) is found in strictly anaerobic bacteria and archaea (Proteobacteria, Planctomycetes, Spirochaetes, and Euryarchaeota), some of which are methane-forming. A bifunctional enzyme, carbon monoxide dehydrogenase/acetyl-CoA synthase, catalyzes the reactions from CO2 to CO and from CO2 to a methyl group, and then to generate acetyl-CoA. (iii) The 3-hydroxypropionate bicycle is found in some green non-sulphur bacteria of the family Chloroflexaceae. In one complete turn of this bicycle, three molecules of bicarbonate are converted into one molecule of pyruvate. In addition, this bicycle provides the secondary benefit of useful intermediates for biosynthesis: acetyl-CoA, glyoxylate, and succinyl-CoA. (iv) The hydroxypropionate-hydroxybutyrate cycle is found in aerobic Crenarchaeota, Acidianus, Metallosphaera, and Sulfolobales. Some of the intermediates and the carboxylation reactions are the same as in the 3-hydroxypropionate bicycle. One complete turn of this cycle generates two molecules of acetyl-CoA, one of which is reutilized in the the cycle and the other is removed for cell material biosynthesis. (v) The dicarboxylate-hydroxybutyrate cycle was named after its intermediates: succinate (a kind of dicarboxylate) and hydroxybutyrate. This cycle has been found only in Ignicoccus hospitals, a strictly anaerobic hyperthermophilic archaea. Recent genome study suggests that this cycle may exist in Desulfurococcales (to which Ignicoccus belongs) and Thermoproteales (a taxon close to the origin of archaea). The first half of the cycle, from acetyl-CoA to succinate-CoA, corresponds to the reductive citric acid cycle and the latter half of the cycle, from succinate-CoA to two molecules of acetyl-CoA, corresponds to the hydroxypropionate-hydroxybutyrate cycle.

Phosphate acetyltransferase-acetate kinase pathway, acetyl-CoA => acetate (module M00579, complete in this genome):
1) Acetyl-CoA <=> Acetyl phosphate. Acetyl-CoA + Orthophosphate <=> CoA + Acetyl phosphate (R00230, EC 2.3.1.8). Catalysed by phosphate acetyltransferase: pta (SSARUM_003291).
2) Acetyl phosphate <=> Acetate. ATP + Acetate <=> ADP + Acetyl phosphate (R00315, EC 2.7.2.1). Catalysed by acetate kinase: ackA (SSARUM_003290).

Reductive citrate cycle (Arnon-Buchanan cycle) (module M00173, partly present):
1) Acetyl-CoA => Pyruvate. 2 Reduced ferredoxin + Acetyl-CoA + CO2 + 2 H+ <=> 2 Oxidized ferredoxin + Pyruvate + CoA (R01196, EC 1.2.7.1). Catalysed by pyruvate-ferredoxin/flavodoxin oxidoreductase: nifJ (SSARUM_002507). Alternatively: Pyruvate + CoA + Oxidized flavodoxin <=> Acetyl-CoA + CO2 + Reduced flavodoxin (R10866, EC 1.2.8.1). Catalysed by pyruvate-ferredoxin/flavodoxin oxidoreductase: nifJ.
2) Pyruvate => Phosphoenolpyruvate. ATP + Pyruvate + H2O <=> AMP + Phosphoenolpyruvate + Orthophosphate (R00199, EC 2.7.9.2). Catalysed by pyruvate, water dikinase: ppsA (SSARUM_002097).
3) Phosphoenolpyruvate => Oxaloacetate. Orthophosphate + Oxaloacetate <=> H2O + Phosphoenolpyruvate + CO2 (R00345, EC 4.1.1.31). Catalysed by phosphoenolpyruvate carboxylase: ppc (SSARUM_004643).
4) Oxaloacetate => (S)-Malate. (S)-Malate + NAD+ <=> Oxaloacetate + NADH + H+ (R00342, EC 1.1.1.37). Catalysed by malate dehydrogenase: mdh (SSARUM_000364).
5) (S)-Malate <=> Fumarate. (S)-Malate <=> Fumarate + H2O (R01082, EC 4.2.1.2). Catalysed by fumarate hydratase, class I: fumA (SSARUM_004017); fumarate hydratase, class II: fumC (SSARUM_002190).
6) Fumarate <=> Succinate. Quinone + Succinate <=> Hydroquinone + Fumarate (R02164, EC 1.3.5.1). Catalysed by succinate dehydrogenase flavoprotein subunit: sdhA (SSARUM_001172); succinate dehydrogenase iron-sulfur subunit: SSARUM_001173; succinate dehydrogenase cytochrome b subunit: sdhC (SSARUM_001170); succinate dehydrogenase membrane anchor subunit: sdhD (SSARUM_001171); succinate dehydrogenase flavoprotein subunit: frdA (SSARUM_000309); succinate dehydrogenase iron-sulfur subunit: SSARUM_000308; succinate dehydrogenase subunit C: frdC (SSARUM_000307); succinate dehydrogenase subunit D: frdD (SSARUM_000306).
7) Succinate => Succinyl-CoA. ATP + Succinate + CoA <=> ADP + Orthophosphate + Succinyl-CoA (R00405, EC 6.2.1.5). Catalysed by succinyl-CoA synthetase alpha subunit: sucD (SSARUM_001177); succinyl-CoA synthetase beta subunit: sucC (SSARUM_001176).
8) Succinyl-CoA => 2-Oxoglutarate. Reaction R01197.
9) 2-Oxoglutarate => Isocitrate. Isocitrate + NADP+ <=> 2-Oxoglutarate + CO2 + NADPH + H+ (R00267, EC 1.1.1.42). Catalysed by isocitrate dehydrogenase: icd (SSARUM_001968).
10) Isocitrate => cis-Aconitate. Isocitrate <=> cis-Aconitate + H2O (R01900, EC 4.2.1.3). Catalysed by aconitate hydratase 2 / 2-methylisocitrate dehydratase: acnB (SSARUM_004005); aconitate hydratase A / 2-methylisocitrate dehydratase: acnA (SSARUM_002579).
11) cis-Aconitate => Citrate. Citrate <=> cis-Aconitate + H2O (R01325, EC 4.2.1.3). Catalysed by aconitate hydratase 2 / 2-methylisocitrate dehydratase: acnB; aconitate hydratase A / 2-methylisocitrate dehydratase: acnA.
12) Citrate => (3S)-Citryl-CoA. Reaction R01322.
13) (3S)-Citryl-CoA => Oxaloacetate + Acetyl-CoA. Reaction R00354.

Further reactions:
* Acetyl-CoA => Malonyl-CoA. ATP + Acetyl-CoA + HCO3- <=> ADP + Orthophosphate + Malonyl-CoA (R00742, EC 6.4.1.2). Catalysed by acetyl-CoA carboxylase, biotin carboxylase subunit: accC (SSARUM_004283); acetyl-CoA carboxylase carboxyl transferase subunit alpha: accA (SSARUM_003756); acetyl-CoA carboxylase carboxyl transferase subunit beta: accD (SSARUM_003314); acetyl-CoA carboxylase biotin carboxyl carrier protein: accB (SSARUM_004282).
* Acetoacetyl-CoA => Acetyl-CoA. 2 Acetyl-CoA <=> CoA + Acetoacetyl-CoA (R00238, EC 2.3.1.9). Catalysed by acetyl-CoA C-acetyltransferase: SSARUM_000510.
* 10-Formyltetrahydrofolate => 5,10-Methenyltetrahydrofolate. 5,10-Methenyltetrahydrofolate + H2O <=> 10-Formyltetrahydrofolate + H+ (R01655, EC 3.5.4.9). Catalysed by methylenetetrahydrofolate dehydrogenase (NADP+) / methenyltetrahydrofolate cyclohydrolase: folD (SSARUM_001077).
* 5,10-Methenyltetrahydrofolate => 5,10-Methylenetetrahydrofolate. 5,10-Methylenetetrahydrofolate + NADP+ <=> 5,10-Methenyltetrahydrofolate + NADPH (R01220, EC 1.5.1.5). Catalysed by methylenetetrahydrofolate dehydrogenase (NADP+) / methenyltetrahydrofolate cyclohydrolase: folD.
* 5,10-Methylenetetrahydrofolate => 5-Methyltetrahydrofolate. 5-Methyltetrahydrofolate + NAD+ <=> 5,10-Methylenetetrahydrofolate + NADH + H+ (R07168, EC 1.5.1.54). Catalysed by methylenetetrahydrofolate reductase (NADH): metF (SSARUM_004644).
* Acetate => Acetyl-CoA. ATP + Acetate + CoA <=> AMP + Diphosphate + Acetyl-CoA (R00235, EC 6.2.1.1). Catalysed by acetyl-CoA synthetase: acs (SSARUM_000271).

Modules complete in this genome:
* Phosphate acetyltransferase-acetate kinase pathway, acetyl-CoA => acetate (M00579)
